Methylglyoxal degradation in Colwellia chukchiensis

Class: Secondary metabolite metabolism. Proteins placed by automatic annotation (unreviewed entries).

Sub-pathway: (R)-lactate from methylglyoxal
Step 2 of 2: hydroxyacylglutathione hydrolase (EC 3.1.2.6). Genes: gloB (SAMN05216262_105149, A0A1H7MAM1)
  an S-(2-hydroxyacyl)glutathione + H2O = a 2-hydroxy carboxylate + glutathione + H(+) [RHEA:21864]
